RUNX1 and FOXP3 control the development of regulatory T lymphocytes (Tregs)

Organism: Sus scrofa
Source: Reactome R-SSC-8877330; GO: regulation of regulatory T cell differentiation (GO:0045589)

Inferred computationally, by protein orthology, from the curated human pathway; names of forms and residue numbers follow that pathway's proteins.

References, PMID: 11526392, 25742728, 12220513, 10533284, 16873067, 10837065, 19800266, 17377532, 15032588

Parent pathway: Transcriptional regulation by RUNX1

Steps:

(1) RUNX1 binds FOXP3
Equation: FOXP3 + RUNX1:CBFB -> RUNX1:CBFB:FOXP3
Location: nucleoplasm
Where:
  RUNX1:CBFB = complex of CBFB, RUNX1
  RUNX1:CBFB:FOXP3 = complex of FOXP3, RUNX1:CBFB
References, PMID: 17377532

Genes (3): CBFB, FOXP3, RUNX1